A KEGG organism pathway
Organism: Moschus berezovskii (Chinese forest musk deer) (Eukaryotes > Animals > Mammals > Artiodactyla)
Projected from a reference pathway through KEGG orthologs, so not all of it need apply to this organism.

Interactions and regulation (reference wiring, genes placed by orthology):
  Key: -> activation, -| inhibition, => induced expression, =| repressed expression, --- binding, -+- dissociation, ..> indirect effect, -/- lost interaction, ... state change.
  IFNG --- IFNGR1/IFNGR2
  IFNGR1/IFNGR2 --- JAK1/JAK2
  JAK1/JAK2 -> STAT1 (phosphorylation)
  STAT1 -> CIITA
  STAT1 => NOS2
  CIITA => 129543058 [MHC2] group (129543058 [MHC2], 129543060 [MHC2], 129543211 [MHC2], 129543214 [MHC2], 129543215 [MHC2], 129543218 [MHC2], 129543236 [MHC2], 129543392 [MHC2], 129543470 [MHC2], 129543574 [MHC2], 129543605 [MHC2], 129543630 [MHC2], 129543645 [MHC2], 129543651 [MHC2], 129543663 [MHC2], 129547512 [MHC2], 129547513 [MHC2], 129547514 [MHC2], 129557775 [MHC2])
  LY96 --- TLR4
  TLR4 -> MYD88
  MYD88 -> IRAK1/IRAK4
  IRAK1/IRAK4 -> TRAF6
  TRAF6 -> the complex of TAB1/TAB2 + MAP3K7
  SOCS1 -| JAK1/JAK2 (binding/association)
  LAMC1 group (LAMC1, LAMB1, LAMA1, LAMA2, LAMA3, LAMA5, LAMA4, LAMB2, LAMB3, LAMB4, LAMC2, LAMC3, 129547527 [LAMB2]) --- ITGA6/ITGB1
  HSPA6 group (HSPA6, HSPA8, 129543099 [HSPA1_6_8], 129543100 [HSPA1_6_8], 129556947 [HSPA1_6_8]) --- TLR2
  TLR2 -> MYD88
  MAP3K7 -> MAP2K3/MAP2K6; CHUK/IKBKB/IKBKG (phosphorylation)
  MAP3K7 -> MAPK8/MAPK9/MAPK10; MAPK1/MAPK3 (phosphorylation, indirect effect)
  MAP2K3/MAP2K6 -> MAPK12 group (MAPK12, MAPK11, MAPK13, MAPK14, 129545108 [P38]) (phosphorylation)
  CHUK/IKBKB/IKBKG phosphorylates NFKBIA/NFKBIB
  NFKBIA/NFKBIB -+- NFKB1/RELA
  NFKB1/RELA => NOS2; IL12A/IL12B; TNF; BCL2/BCL2L1/129538419 [BCL2L1]; BIRC2 group (BIRC2, BIRC3, XIAP, BIRC7, 129564389 [BIRC2_3])
  BIRC2 group -| CASP9; CASP3
  CASP9 -> CASP3
  TNF --- TNFRSF1A
  TNFRSF1A -> CASP8 (indirect effect)
  CASP8 -> CASP3
  CD40LG --- CD40
  CD40 => IL12A/IL12B (indirect effect)
  GNAI3 group (GNAI3, GNAI2, GNAI1, GNAO1) -> PIK3CG/PIK3R6/PIK3R5 (indirect effect)
  PIK3CG/PIK3R6/PIK3R5 -> PDPK1 via Phosphatidylinositol-3,4,5-trisphosphate
  PDPK1 -> AKT2/AKT1/AKT3 (phosphorylation)
  AKT2/AKT1/AKT3 -| BAD (phosphorylation)
  CYCS/129536239 [CYC]/129538389 [CYC] -> CASP9
  PPIF -> 129547764 [CCR5]
  129547764 [CCR5] -> GNAI3 group
  GNAI3 group => IL12A/IL12B (indirect effect)
  ALOX5 is linked to Lipoxin A4 (relation type not given)
  IL10 --- IL10RA
  IL10RA --- JAK1/TYK2
  JAK1/TYK2 -> STAT3/129549901 [STAT3] (phosphorylation)
  STAT3/129549901 [STAT3] =| IL12A/IL12B (indirect effect)

Genes:
  ALOX5 (129555613): polyunsaturated fatty acid 5-lipoxygenase [K00461; EC 1.13.11.34]
  BAD (129548816): bcl2-associated agonist of cell death [K02158]
  BCL2 (129549902): apoptosis regulator Bcl-2 isoform X1 [K02161]
  CASP3 (129549305): caspase-3 [K02187; EC 3.4.22.56]
  NFKB1 (129562101): nuclear factor NF-kappa-B p105 subunit isoform X1 [K02580]
  NFKBIB (129546849): NF-kappa-B inhibitor beta isoform X1 [K02581]
  TNF (129543262): tumor necrosis factor isoform X1 [K03156]
  TNFRSF1A (129535684): tumor necrosis factor receptor superfamily member 1A [K03158]
  CD40 (129564291): tumor necrosis factor receptor superfamily member 5 isoform X1 [K03160]
  CD40LG (129534816): CD40 ligand [K03161]
  TRAF6 (129554762): TNF receptor-associated factor 6 [K03175; EC 2.3.2.27]
  HSPA6 (129540977): heat shock 70 kDa protein 6 [K03283]
  129543099: heat shock 70 kDa protein 1-like [K03283]
  129543100: heat shock 70 kDa protein 1B [K03283]
  HSPA8 (129554454): heat shock cognate 71 kDa protein [K03283]
  129556947: heat shock cognate 71 kDa protein-like [K03283]
  129547764: C-C chemokine receptor type 5 [K04180]
  MAPK1 (129542485): mitogen-activated protein kinase 1 [K04371; EC 2.7.11.24]
  MAPK3 (129545501): mitogen-activated protein kinase 3 [K04371; EC 2.7.11.24]
  CASP8 (129538041): caspase-8 [K04398; EC 3.4.22.61]
  CASP9 (129551377): caspase-9 [K04399; EC 3.4.22.62]
  TAB1 (129535825): TGF-beta-activated kinase 1 and MAP3K7-binding protein 1 [K04403]
  TAB2 (129560692): TGF-beta-activated kinase 1 and MAP3K7-binding protein 2 [K04404]
  MAP3K7 (129560795): mitogen-activated protein kinase kinase kinase 7 [K04427; EC 2.7.11.25]
  MAP2K3 (129544242): dual specificity mitogen-activated protein kinase kinase 3 [K04432; EC 2.7.12.2]
  MAP2K6 (129544772): dual specificity mitogen-activated protein kinase kinase 6 isoform X1 [K04433; EC 2.7.12.2]
  MAPK8 (129555633): mitogen-activated protein kinase 8 isoform X1 [K04440; EC 2.7.11.24]
  MAPK9 (129559467): mitogen-activated protein kinase 9 isoform X1 [K04440; EC 2.7.11.24]
  MAPK10 (129561625): mitogen-activated protein kinase 10 [K04440; EC 2.7.11.24]
  MAPK12 (129537071): mitogen-activated protein kinase 12 isoform X1 [K04441; EC 2.7.11.24]
  MAPK11 (129537073): mitogen-activated protein kinase 11 isoform X1 [K04441; EC 2.7.11.24]
  MAPK13 (129543604): mitogen-activated protein kinase 13 [K04441; EC 2.7.11.24]
  MAPK14 (129543888): mitogen-activated protein kinase 14 isoform X1 [K04441; EC 2.7.11.24]
  129545108: mitogen-activated protein kinase 14-like [K04441; EC 2.7.11.24]
  JAK2 (129557601): tyrosine-protein kinase JAK2 [K04447; EC 2.7.10.2]
  AKT2 (129546814): RAC-beta serine/threonine-protein kinase [K04456; EC 2.7.11.1]
  AKT1 (129550706): RAC-alpha serine/threonine-protein kinase [K04456; EC 2.7.11.1]
  AKT3 (129551602): RAC-gamma serine/threonine-protein kinase isoform X1 [K04456; EC 2.7.11.1]
  CHUK (129555451): inhibitor of nuclear factor kappa-B kinase subunit alpha isoform X1 [K04467; EC 2.7.11.10]
  GNAO1 (129547086): guanine nucleotide-binding protein G(o) subunit alpha isoform X1 [K04534]
  129538419: Bcl-2-like 1 (apoptosis regulator Bcl-X) [K04570]
  BCL2L1 (129562040): bcl-2-like protein 1 [K04570]
  GNAI3 (129541702): guanine nucleotide-binding protein G(i) subunit alpha-3 [K04630]
  GNAI2 (129547858): guanine nucleotide-binding protein G(i) subunit alpha-2 [K04630]
  GNAI1 (129552346): guanine nucleotide-binding protein G(i) subunit alpha-1 [K04630]
  IFNG (129536468): interferon gamma [K04687]
  STAT3 (129544425): signal transducer and activator of transcription 3 [K04692]
  129549901: signal transducer and activator of transcription 3-like [K04692]
  SOCS1 (129545090): suppressor of cytokine signaling 1 [K04694]
  XIAP (129564296): E3 ubiquitin-protein ligase XIAP [K04725; EC 2.3.2.27]
  MYD88 (129548144): myeloid differentiation primary response protein MyD88 [K04729]
  IRAK1 (129564634): interleukin-1 receptor-associated kinase 1 isoform X1 [K04730; EC 2.7.11.1]
  IRAK4 (129536594): interleukin-1 receptor-associated kinase 4 isoform X1 [K04733; EC 2.7.11.1]
  NFKBIA (129550521): NF-kappa-B inhibitor alpha [K04734]
  RELA (129548767): transcription factor p65 [K04735]
  IFNGR1 (129560886): interferon gamma receptor 1 isoform X1 [K05132]
  IFNGR2 (129552631): interferon gamma receptor 2 [K05133]
  IL10RA (129554375): interleukin-10 receptor subunit alpha [K05134]
  LY96 (129560142): lymphocyte antigen 96 isoform X1 [K05400]
  IL12A (129551055): interleukin-12 subunit alpha [K05406]
  IL12B (129558692): interleukin-12 subunit beta isoform X1 [K05425]
  IL10 (129551731): interleukin-10 isoform X1 [K05443]
  LAMC1 (129551306): laminin subunit gamma-1 [K05635]
  LAMB1 (129552404): laminin subunit beta-1 [K05636]
  LAMA1 (129549633): LOW QUALITY PROTEIN: laminin subunit alpha-1 [K05637]
  LAMA2 (129561261): laminin subunit alpha-2 [K05637]
  ITGB1 (129557511): integrin beta-1 isoform X1 [K05719]
  LAMA3 (129549727): LOW QUALITY PROTEIN: laminin subunit alpha-3 [K06240]
  LAMA5 (129561272): laminin subunit alpha-5 isoform X1 [K06240]
  LAMA4 (129560680): laminin subunit alpha-4 isoform X1 [K06241]
  129547527: laminin, beta 2 [K06243]
  LAMB2 (129547827): laminin subunit beta-2 isoform X1 [K06243]
  LAMB3 (129551233): laminin subunit beta-3 [K06244]
  LAMB4 (129552406): LOW QUALITY PROTEIN: laminin subunit beta-4 [K06245]
  LAMC2 (129551301): laminin subunit gamma-2 isoform X1 [K06246]
  LAMC3 (129539573): laminin subunit gamma-3 isoform X1 [K06247]
  PDPK1 (129545284): 3-phosphoinositide-dependent protein kinase 1 isoform X1 [K06276; EC 2.7.11.1]
  ITGA6 (129538654): integrin alpha-6 isoform X1 [K06485]
  129543058: DLA class II histocompatibility antigen, DR-1 beta chain-like [K06752]
  129543060: HLA class II histocompatibility antigen, DR alpha chain [K06752]
  129543211: rano class II histocompatibility antigen, A beta chain-like [K06752]
  129543214: HLA class II histocompatibility antigen, DM alpha chain isoform X1 [K06752]
  129543215: SLA class II histocompatibility antigen, DQ haplotype D alpha chain-like [K06752]
  129543218: HLA class II histocompatibility antigen, DQ alpha 2 chain-like isoform X1 [K06752]
  129543236: HLA class II histocompatibility antigen, DM beta chain isoform X1 [K06752]
  129543392: SLA class II histocompatibility antigen, DQ haplotype D alpha chain-like [K06752]
  129543470: HLA class II histocompatibility antigen, DO alpha chain-like [K06752]
  129543574: SLA class II histocompatibility antigen, DQ haplotype D alpha chain-like [K06752]
  129543605: boLa class II histocompatibility antigen, DQB*0101 beta chain-like [K06752]
  129543630: boLa class II histocompatibility antigen, DQB*0101 beta chain [K06752]
  129543645: DLA class II histocompatibility antigen, DR-1 beta chain-like isoform X1 [K06752]
  129543651: HLA class II histocompatibility antigen, DO beta chain [K06752]
  129543663: boLa class II histocompatibility antigen, DQB*0101 beta chain-like [K06752]
  129547512: SLA class II histocompatibility antigen, DQ haplotype D alpha chain-like [K06752]
  129547513: boLa class II histocompatibility antigen, DQB*0101 beta chain-like [K06752]
  129547514: SLA class II histocompatibility antigen, DQ haplotype D alpha chain-like [K06752]
  129557775: boLa class II histocompatibility antigen, DQB*0101 beta chain-like [K06752]
  IKBKB (129549430): inhibitor of nuclear factor kappa-B kinase subunit beta [K07209; EC 2.7.11.10]
  IKBKG (129564146): NF-kappa-B essential modulator isoform X1 [K07210]
  CIITA (129545373): MHC class II transactivator isoform X1 [K08060; EC 2.7.11.1]
  129536239: cytochrome c [K08738]
  129538389: cytochrome c [K08738]
  CYCS (129552526): cytochrome c [K08738]
  PPIF (129555671): peptidyl-prolyl cis-trans isomerase F, mitochondrial [K09565; EC 5.2.1.8]
  TLR2 (129542442): toll-like receptor 2 isoform X1 [K10159]
  TLR4 (129557207): toll-like receptor 4 [K10160]
  JAK1 (129541821): tyrosine-protein kinase JAK1 [K11217; EC 2.7.10.2]
  TYK2 (129558611): non-receptor tyrosine-protein kinase TYK2 isoform X1 [K11219; EC 2.7.10.2]
  STAT1 (129537915): signal transducer and activator of transcription 1-alpha/beta [K11220]
  LDLR (129558071): low-density lipoprotein receptor isoform X1 [K12473]
  NOS2 (129540556): nitric oxide synthase, inducible isoform X1 [K13241; EC 1.14.13.39]
  TGFB1 (129546785): transforming growth factor beta-1 proprotein isoform X1 [K13375]
  TGFB2 (129551685): transforming growth factor beta-2 proprotein isoform X1 [K13376]
  TGFB3 (129562431): transforming growth factor beta-3 proprotein [K13377]
  BIRC2 (129554248): baculoviral IAP repeat-containing protein 2/3 [K16060]
  BIRC3 (129554250): baculoviral IAP repeat-containing protein 3 [K16060]
  129564389: baculoviral IAP repeat-containing protein 2/3 [K16060]
  BIRC7 (129554810): baculoviral IAP repeat-containing protein 7 [K16061]
  PIK3CG (129552393): phosphatidylinositol 4,5-bisphosphate 3-kinase catalytic subunit gamma isoform isoform X1 [K21289; EC 2.7.1.153]
  PIK3R6 (129543633): phosphoinositide 3-kinase regulatory subunit 6 [K21290]
  PIK3R5 (129543654): phosphoinositide 3-kinase regulatory subunit 5 isoform X1 [K21290]

This pathway is Toxoplasmosis - Moschus berezovskii (Chinese forest musk deer).
KEGG pathway mbez05145
Class: Human Diseases > Infectious disease: parasitic
